# Phytohormone action > salicylic acid

Organism: Spirodela polyrhiza
Source: MapMan bin assignment (PLAZA 5.0)

Phytohormone action > salicylic acid > biosynthesis (1):
- Spipo8G0033400

Phytohormone action > salicylic acid > perception and signal transduction (2):
- Spipo0G0040600
- Spipo5G0007500

Phytohormone action > salicylic acid > transport (1):
Spipo17G0013300

Identifier: 11.8
Parent bin: Phytohormone action
Child terms with annotated genes: Phytohormone action > salicylic acid > biosynthesis (1); Phytohormone action > salicylic acid > perception and signal transduction (2); Phytohormone action > salicylic acid > transport (1)
